Organism: Rickettsiella grylli. Proteins placed by automatic annotation (unreviewed entries).

Sub-pathway: ppGpp from GDP
Step 1 of 1: guanosine-3',5'-bis(diphosphate) 3'-diphosphatase (EC 3.1.7.2). Genes: RICGR_1382 (A8PPV6)
  guanosine 3',5'-bis(diphosphate) + H2O = GDP + diphosphate + H(+) [RHEA:14253]

Pathway: ppGpp biosynthesis (purine metabolism) in Rickettsiella grylli.
